Fatty acids biosynthesis in Kroppenstedtia eburnea DSM 45196

Genome GCF_013282215.1 (Bacilli); 15 of 15 orthologous groups present.

- AccA, Acetyl-CoA carboxylase alpha subunit (COG0825; EC 6.4.1.2): GXN75_RS06260 (WP_040387790.1, 322 aa)
  hydrogencarbonate + acetyl-CoA + ATP = malonyl-CoA + ADP + phosphate + H(+)
- AccB, Biotin carboxyl carrier protein (COG0511): GXN75_RS07965 (WP_076523435.1, 168 aa)
- AccC, Biotin carboxylase (COG0439; EC 6.3.4.14): GXN75_RS06665 (WP_076524707.1, 408 aa), GXN75_RS13520 (WP_076524061.1, 453 aa)
  N(6)-biotinyl-L-lysyl-[protein] + hydrogencarbonate + ATP = N(6)-carboxybiotinyl-L-lysyl-[protein] + ADP + phosphate + H(+)
- AccD, Acetyl-CoA carboxylase beta subunit (COG0777; EC 6.4.1.2): GXN75_RS06255 (WP_040387789.1, 288 aa)
  hydrogencarbonate + acetyl-CoA + ATP = malonyl-CoA + ADP + phosphate + H(+)
- FabD, Malonyl CoA-acyl carrier protein transacylase (COG0331; EC 2.3.1.39): GXN75_RS02255 (WP_076526306.1, 310 aa), GXN75_RS02260 (WP_040387616.1, 304 aa), GXN75_RS06680 (WP_084190018.1, 422 aa), GXN75_RS10590 (WP_009708965.1, 311 aa)
  holo-[ACP] + malonyl-CoA = malonyl-[ACP] + CoA
- FabH, 3-oxoacyl-[acyl-carrier-protein] synthase III (COG0332; EC 2.3.1.41;EC 2.3.1.180): GXN75_RS02270 (WP_009711103.1, 351 aa), GXN75_RS10595 (WP_009708966.1, 334 aa)
  a fatty acyl-[ACP] + malonyl-[ACP] + H(+) = a 3-oxoacyl-[ACP] + holo-[ACP] + CO2; malonyl-[ACP] + acetyl-CoA + H(+) = 3-oxobutanoyl-[ACP] + CO2 + CoA
- FabG, 3-oxoacyl-[acyl-carrier-protein] reductase (COG1028; EC 1.1.1.100): GXN75_RS02250 (WP_040387615.1, 250 aa), GXN75_RS03180 (WP_076526413.1, 299 aa), GXN75_RS03990 (WP_076526602.1, 312 aa), GXN75_RS04620 (WP_076524638.1, 257 aa), GXN75_RS05560 (WP_009711835.1, 252 aa), GXN75_RS05810 (WP_040387765.1, 258 aa), GXN75_RS08755 (WP_009708560.1, 107 aa), GXN75_RS09055 (WP_076522964.1, 247 aa), GXN75_RS09115 (WP_234992493.1, 286 aa), GXN75_RS09485 (WP_076523033.1, 250 aa), GXN75_RS10305 (WP_009708900.1, 277 aa), GXN75_RS10585 (WP_009708964.1, 247 aa), GXN75_RS11715 (WP_009709268.1, 265 aa), GXN75_RS11725 (WP_009709266.1, 274 aa), GXN75_RS12075 (WP_076526271.1, 255 aa), GXN75_RS14135 (WP_076523962.1, 256 aa)
  a (3R)-hydroxyacyl-[ACP] + NADP(+) = a 3-oxoacyl-[ACP] + NADPH + H(+)
- FabA, 3-hydroxymyristoyl/3-hydroxydecanoyl-[acyl carrier protein] dehydratase (COG0764; EC 4.2.1.59): GXN75_RS16775 (WP_076523775.1, 144 aa)
  a (3R)-hydroxyacyl-[ACP] = a (2E)-enoyl-[ACP] + H2O
- FabI, Enoyl-[acyl-carrier-protein] reductase (COG0623; EC 1.3.1.9): GXN75_RS15695 (WP_280525613.1, 257 aa)
  a 2,3-saturated acyl-[ACP] + NAD(+) = a (2E)-enoyl-[ACP] + NADH + H(+)
- FabB, 3-oxoacyl-[acyl-carrier-protein] synthase (COG0304; EC 2.3.1.41): GXN75_RS10575 (WP_076523249.1, 415 aa)
  a fatty acyl-[ACP] + malonyl-[ACP] + H(+) = a 3-oxoacyl-[ACP] + holo-[ACP] + CO2
- PaaJ, Acetyl-CoA acetyltransferase (COG0183; EC 2.3.1.9): GXN75_RS05615 (WP_076524972.1, 402 aa), GXN75_RS10020 (WP_009708857.1, 392 aa), GXN75_RS10300 (WP_234992505.1, 384 aa), GXN75_RS15610 (WP_040387448.1, 393 aa), GXN75_RS17100 (WP_076523715.1, 392 aa)
  2 acetyl-CoA = acetoacetyl-CoA + CoA
- FadB, 3-hydroxyacyl-CoA dehydrogenase (COG1250; EC 1.1.1.35): GXN75_RS05605 (WP_076524967.1, 285 aa), GXN75_RS05610 (WP_076524969.1, 246 aa), GXN75_RS15615 (WP_009710158.1, 799 aa), GXN75_RS17095 (WP_009710499.1, 285 aa)
  a (3S)-3-hydroxyacyl-CoA + NAD(+) = a 3-oxoacyl-CoA + NADH + H(+)
- CaiD, Enoyl-CoA hydratase/carnithine racemase (COG1024; EC 4.2.1.17;EC 4.2.1.149): GXN75_RS03345 (WP_009711356.1, 257 aa), GXN75_RS03350 (WP_009711357.1, 264 aa), GXN75_RS06725 (WP_076524726.1, 260 aa), GXN75_RS10295 (WP_040387216.1, 261 aa), GXN75_RS11240 (WP_009709113.1, 258 aa), GXN75_RS11270 (WP_076523363.1, 265 aa), GXN75_RS15615 (WP_009710158.1, 799 aa), GXN75_RS16595 (WP_076523797.1, 261 aa)
  (1) a 4-saturated-(3S)-3-hydroxyacyl-CoA = a (3E)-enoyl-CoA + H2O. (2) a (3S)-3-hydroxyacyl-CoA = a (2E)-enoyl-CoA + H2O; (R)-carnitinyl-CoA = crotonobetainyl-CoA + H2O
- CaiA, Acyl-CoA dehydrogenase (COG1960; EC 1.3.99.-): GXN75_RS04675 (WP_009711647.1, 359 aa), GXN75_RS10315 (WP_076523215.1, 405 aa), GXN75_RS10320 (WP_040387217.1, 381 aa), GXN75_RS12300 (WP_009709390.1, 380 aa), GXN75_RS15605 (WP_076526115.1, 591 aa), GXN75_RS15985 (WP_076526049.1, 604 aa), GXN75_RS17085 (WP_040387513.1, 380 aa), GXN75_RS17090 (WP_076523717.1, 380 aa)
- AcpP, Acyl carrier protein (COG0236): GXN75_RS02230 (WP_159439744.1, 1335 aa), GXN75_RS02240 (WP_084190218.1, 3165 aa), GXN75_RS06685 (WP_076524715.1, 1574 aa), GXN75_RS06690 (WP_076524717.1, 1573 aa), GXN75_RS06710 (WP_159439693.1, 2210 aa), GXN75_RS10580 (WP_009708963.1, 77 aa)
